# Map3k1
Organism: Mus musculus (translated from human by orthology)
Identifier: P53349
Protein name: Mitogen-activated protein kinase kinase kinase 1

Regulation collected from pathway and interaction resources:
Phosphorylation at Ser71 by Pak1 [KEA, PhosphoSite, RLIMS-P, SIGNOR, Sparser; PMID 12228228, 24699410]; Kras [SIGNOR; PMID 12228228, 8649450]; Pak1 [SIGNOR; PMID 12228228]; Ppp2ca [KEA; PMID 12228228]
Phosphorylation at Thr280 by Cdk5 [PhosphoSite]
Phosphorylation at Ser957 by Ripk1 [SIGNOR; PMID 11369754]
Phosphorylation at Thr1381 by Map3k1 [PhosphoSite]
Phosphorylation at Thr1393 by Map3k1 [PhosphoSite]